Organism: Colletotrichum incanum. Proteins placed by automatic annotation (unreviewed entries).

Sub-pathway: glutathione from L-cysteine and L-glutamate
Step 1 of 2: glutamate--cysteine ligase (EC 6.3.2.2). Genes: CI238_08145 (A0A167EJX3)
  L-cysteine + L-glutamate + ATP = gamma-L-glutamyl-L-cysteine + ADP + phosphate + H(+) [RHEA:13285]
Step 2 of 2: glutathione synthase (EC 6.3.2.3). Genes: CI238_06326 (A0A167A4D2)
  gamma-L-glutamyl-L-cysteine + glycine + ATP = glutathione + ADP + phosphate + H(+) [RHEA:13557]

Not placed at a step:
Other members. Genes: CI238_05319 (A0A167CP13)

Pathway: glutathione biosynthesis (sulfur metabolism) in Colletotrichum incanum.
